Methionine Metabolism in Thermotoga neapolitana DSM 4359
Subsystem of EMBL GEMs Thermotoga neapolitana DSM 4359, a genome-scale metabolic model of Thermotoga neapolitana DSM 4359. It holds 13 reactions and 8 genes.
The model file names no subsystems; reactions are grouped by the subsystem or pathway that their identifiers have in BiGG, VMH, KEGG or MetaCyc, so a group may be only a fragment of its pathway.

- Acetyl-CoA + L-Homoserine <=> Coenzyme A + O Acetyl L homoserine in the cytosol. Homoserine O trans acetylase (EC 2.3.1.31), encoded by WP_015920109.1.
- Hydrogen sulfide + O Acetyl L homoserine => Acetate + H+ + L-Homocysteine in the cytosol. O acetylhomoserine  thiol  lyase (EC 2.5.1.49), encoded by WP_038068006.1.
- S-Adenosyl-L-homocysteine + H2O <=> Adenosine + L-Homocysteine in the cytosol. Adenosylhomocysteinase (EC 3.3.1.1), encoded by WP_015919010.1.
- S-Adenosyl-L-methionine + L-Homocysteine => S-Adenosyl-L-homocysteine + H+ + L-Methionine in the cytosol. Homocysteine S-methyltransferase (EC 2.1.1.10), no gene assigned.
- S-Adenosyl-L-homocysteine + H2O => Adenine + S-Ribosyl-L-homocysteine in the cytosol. S-adenosylhomocysteine nucleosidase (EC 3.2.2.9), encoded by WP_008195634.1.
- ATP + H2O + L-Methionine => S-Adenosyl-L-methionine + Phosphate + Diphosphate in the cytosol. Methionine adenosyltransferase (EC 2.5.1.6), encoded by WP_015919224.1.
- 5-Methyltetrahydrofolate + L-Homocysteine => H+ + L-Methionine + 5,6,7,8-Tetrahydrofolate in the cytosol. Methionine synthase (EC 2.1.1.13), encoded by WP_015918913.1 or WP_015919765.1.
- L-Cysteine + O Acetyl L homoserine => Acetate + L-Cystathionine + H+ in the cytosol. Metb1 (EC 2.5.1.48), encoded by WP_038067751.1.
- L-Cystathionine + H2O => L-Homocysteine + Ammonium + Pyruvate in the cytosol. Cystathionine b-lyase (EC 4.4.1.8), no gene assigned.
- L-Homoserine + Succinyl-CoA => Coenzyme A + O-Succinyl-L-homoserine in the cytosol. Homoserine O-succinyltransferase (EC 2.3.1.46), no gene assigned.
- L-Cysteine + O-Succinyl-L-homoserine => L-Cystathionine + H+ + Succinate in the cytosol. O-succinylhomoserine lyase (L-cysteine) (EC 2.5.1.48), encoded by WP_038067751.1 or WP_038068006.1.
- Hydrogen sulfide + O-Succinyl-L-homoserine => H+ + L-Homocysteine + Succinate in the cytosol. O-succinylhomoserine lyase (H2S) (EC 2.5.1.48), encoded by WP_038067751.1.
- H2O + O-Succinyl-L-homoserine => 2-Oxobutanoate + H+ + Ammonium + Succinate in the cytosol. O succinylhomoserine lyase  elimination   reversible (EC 4.2.99.9), encoded by WP_038067751.1.